Redox homeostasis > thiol-based redox regulation > thioredoxin activities > plastidial thioredoxin (WCRKC)
Eragrostis curvula, MapMan bin assignment (PLAZA 5.0)

Identifier: 10.4.3.9
Parent bin: Redox homeostasis > thiol-based redox regulation > thioredoxin activities

Genes assigned to this bin (4):
EJB05_19190, EJB05_19192, EJB05_20269, EJB05_46796
